Haecon_GEMv08 (haecon-GEM): Transport reactions (part 16 of 18)
Organism: Haemonchus contortus
3898 reactions and 266 genes.

3383. Transport of AspMetAsp, Extracellular (MAR10783)
   H+ [extracellular] + Aspartyl-Methionyl-Aspartate [extracellular] ⇌ H+ [cytosol] + Aspartyl-Methionyl-Aspartate [cytosol]
   Genes: V3C99_005060

3384. Transport of Leutyrtyr, Extracellular (MAR10855)
   H+ [extracellular] + Leucyl-Tyrosyl-Tyrosine [extracellular] ⇌ H+ [cytosol] + Leucyl-Tyrosyl-Tyrosine [cytosol]
   Genes: V3C99_005060

3385. Transport of AspHisPro, Extracellular (MAR10780)
   H+ [extracellular] + Aspartyl-Histidyl-Proline [extracellular] ⇌ H+ [cytosol] + Aspartyl-Histidyl-Proline [cytosol]
   Genes: V3C99_005060

3386. Transport of Glycylphenylalanine by the Apical Pept1 Amino Acid Transporters (MAR06900)
   H+ [extracellular] + Glycyl-Phenylalanine [extracellular] → H+ [cytosol] + Glycyl-Phenylalanine [cytosol]
   Genes: V3C99_005060
   Evidence: PMID 7858848, 14965252, 14977407, 10330047

3387. Transport of MetArgLeu, Extracellular (MAR10867)
   H+ [extracellular] + Methionyl-Arginyl-Leucine [extracellular] ⇌ H+ [cytosol] + Methionyl-Arginyl-Leucine [cytosol]
   Genes: V3C99_005060

3388. Transport of TrpGlyVal, Extracellular (MAR10937)
   H+ [extracellular] + Tryptophanyl-Glycyl-Valine [extracellular] ⇌ H+ [cytosol] + Tryptophanyl-Glycyl-Valine [cytosol]
   Genes: V3C99_005060

3389. Transport of HisGlnAla, Extracellular (MAR10823)
   H+ [extracellular] + Histidyl-Glutaminyl-Alanine [extracellular] ⇌ H+ [cytosol] + Histidyl-Glutaminyl-Alanine [cytosol]
   Genes: V3C99_005060

3390. Transport of PhePhe, Extracellular (MAR10883)
   H+ [extracellular] + Phenylalanyl-Phenylalanine [extracellular] ⇌ H+ [cytosol] + Phenylalanyl-Phenylalanine [cytosol]
   Genes: V3C99_005060

3391. Transport of TyrLeuArg, Extracellular (MAR10964)
   H+ [extracellular] + Tyrosyl-Leucyl-Arginine [extracellular] ⇌ H+ [cytosol] + Tyrosyl-Leucyl-Arginine [cytosol]
   Genes: V3C99_005060

3392. MAR08853
   3 Na+ [extracellular] + thiosulfate [extracellular] → 3 Na+ [cytosol] + thiosulfate [cytosol]
   Genes: V3C99_002346 or V3C99_002695 or V3C99_010057

3393. Transport of SerGlyGlu, Extracellular (MAR10912)
   H+ [extracellular] + Seryl-Glycyl-Glutamate [extracellular] ⇌ H+ [cytosol] + Seryl-Glycyl-Glutamate [cytosol]
   Genes: V3C99_005060

3394. Transport of LeuLeuTrp, Extracellular (MAR10849)
   H+ [extracellular] + Leucyl-Leucyl-Tryptophan [extracellular] ⇌ H+ [cytosol] + Leucyl-Leucyl-Tryptophan [cytosol]
   Genes: V3C99_005060

3395. Transport of TrpAlaPro, Extracellular (MAR10927)
   H+ [extracellular] + Tryptophanyl-Alanyl-Proline [extracellular] ⇌ H+ [cytosol] + Tryptophanyl-Alanyl-Proline [cytosol]
   Genes: V3C99_005060

3396. Transport of L-Carnosine by the Apical Pept1 Amino Acid Transporters (MAR06871)
   H+ [extracellular] + carnosine [extracellular] → carnosine [cytosol] + H+ [cytosol]
   Genes: V3C99_005060
   Evidence: PMID 7858848, 14965252, 14977407, 10330047

3397. Transport of GlyLysPhe, Extracellular (MAR10816)
   H+ [extracellular] + Glycyl-Lysyl-Phenylalanine [extracellular] ⇌ H+ [cytosol] + Glycyl-Lysyl-Phenylalanine [cytosol]
   Genes: V3C99_005060

3398. Transport of Glycylleucine by the Apical Pept1 Amino Acid Transporters (MAR11412)
   H+ [extracellular] + Glycylleucine [extracellular] → H+ [cytosol] + Glycylleucine [cytosol]
   Genes: V3C99_005060
   Evidence: PMID 7858848, 14965252, 14977407, 10330047

3399. Transport of ArgValCys, Extracellular (MAR10764)
   H+ [extracellular] + Arginyl-Valyl-Cysteine [extracellular] ⇌ H+ [cytosol] + Arginyl-Valyl-Cysteine [cytosol]
   Genes: V3C99_005060

3400. Transport of ThrGlnTyr, Extracellular (MAR10919)
   H+ [extracellular] + Threonyl-Glutaminyl-Tyrosine [extracellular] ⇌ H+ [cytosol] + Threonyl-Glutaminyl-Tyrosine [cytosol]
   Genes: V3C99_005060

3401. Transport of TrpProGly, Extracellular (MAR10946)
   H+ [extracellular] + Tryptophanyl-Prolyl-Glycine [extracellular] ⇌ H+ [cytosol] + Tryptophanyl-Prolyl-Glycine [cytosol]
   Genes: V3C99_005060

3402. Transport of ThrHisHis, Extracellular (MAR10920)
   H+ [extracellular] + Threonyl-Histidinyl-Histidine [extracellular] ⇌ H+ [cytosol] + Threonyl-Histidinyl-Histidine [cytosol]
   Genes: V3C99_005060

3403. Transport of GlnHisHis, Extracellular (MAR10796)
   H+ [extracellular] + Glutaminyl-Histidyl-Histidine [extracellular] ⇌ H+ [cytosol] + Glutaminyl-Histidyl-Histidine [cytosol]
   Genes: V3C99_005060

3404. Transport of LeuPro, Extracellular (MAR10850)
   H+ [extracellular] + Leucyl-Proline [extracellular] ⇌ H+ [cytosol] + Leucyl-Proline [cytosol]
   Genes: V3C99_005060

3405. Transport of Trptyrtyr, Extracellular (MAR10954)
   H+ [extracellular] + Tryptophanyl-Tyrosyl-Tyrosine [extracellular] ⇌ H+ [cytosol] + Tryptophanyl-Tyrosyl-Tyrosine [cytosol]
   Genes: V3C99_005060

3406. Transport of AlaArgCys, Extracellular (MAR10739)
   H+ [extracellular] + Alanyl-Arginyl-Cysteine [extracellular] ⇌ H+ [cytosol] + Alanyl-Arginyl-Cysteine [cytosol]
   Genes: V3C99_005060

3407. Transport of LysLysLys, Extracellular (MAR10861)
   H+ [extracellular] + Lysyl-Lysyl-Lysine [extracellular] ⇌ H+ [cytosol] + Lysyl-Lysyl-Lysine [cytosol]
   Genes: V3C99_005060

3408. Fatty Acid Transport via Diffusion (MAR01617)
   (3S)-phytanic acid [extracellular] ⇌ (3S)-phytanic acid [cytosol]

3409. Transport of LeuProArg, Extracellular (MAR10851)
   H+ [extracellular] + Leucyl-Prolyl-Arginine [extracellular] ⇌ H+ [cytosol] + Leucyl-Prolyl-Arginine [cytosol]
   Genes: V3C99_005060

3410. Transport of GlnHisLys, Extracellular (MAR10797)
   H+ [extracellular] + Glutaminyl-Histidyl-Lysine [extracellular] ⇌ H+ [cytosol] + Glutaminyl-Histidyl-Lysine [cytosol]
   Genes: V3C99_005060

3411. Transport of AsnPheCys, Extracellular (MAR10770)
   H+ [extracellular] + Asparaginyl-Phenylalanyl-Cysteine [extracellular] ⇌ H+ [cytosol] + Asparaginyl-Phenylalanyl-Cysteine [cytosol]
   Genes: V3C99_005060

3412. Transport of ValVal, Extracellular (MAR10979)
   H+ [extracellular] + Valyl-Valine [extracellular] ⇌ H+ [cytosol] + Valyl-Valine [cytosol]
   Genes: V3C99_005060

3413. Transport of TrpThrGlu, Extracellular (MAR10950)
   H+ [extracellular] + Tryptophanyl-Threonyl-Glutamate [extracellular] ⇌ H+ [cytosol] + Tryptophanyl-Threonyl-Glutamate [cytosol]
   Genes: V3C99_005060

3414. MAR07680
   cys-gly [extracellular] + 2 H+ [extracellular] → cys-gly [cytosol] + 2 H+ [cytosol]
   Genes: V3C99_005060

3415. Transport of TrpMetArg, Extracellular (MAR10943)
   H+ [extracellular] + Tryptophanyl-Methionyl-Arginine [extracellular] ⇌ H+ [cytosol] + Tryptophanyl-Methionyl-Arginine [cytosol]
   Genes: V3C99_005060

3416. Transport of GlnAsnGln, Extracellular (MAR10795)
   H+ [extracellular] + Glutaminyl-Asparaginyl-Glutamine [extracellular] ⇌ H+ [cytosol] + Glutaminyl-Asparaginyl-Glutamine [cytosol]
   Genes: V3C99_005060

3417. Transport of ArgAlaAla, Extracellular (MAR10745)
   H+ [extracellular] + Arginyl-Alanyl-Alanine [extracellular] ⇌ H+ [cytosol] + Arginyl-Alanyl-Alanine [cytosol]
   Genes: V3C99_005060

3418. Transport of ProPhe, Extracellular (MAR10903)
   H+ [extracellular] + Prolyl-Phenylalanine [extracellular] ⇌ H+ [cytosol] + Prolyl-Phenylalanine [cytosol]
   Genes: V3C99_005060

3419. Transport of CysGlnMet, Extracellular (MAR10789)
   H+ [extracellular] + Cystyl-Glutaminyl-Methionine [extracellular] ⇌ H+ [cytosol] + Cystyl-Glutaminyl-Methionine [cytosol]
   Genes: V3C99_005060

3420. Transport of LeuAsnAsp, Extracellular (MAR10847)
   H+ [extracellular] + Leucyl-Asparaginyl-Aspartate [extracellular] ⇌ H+ [cytosol] + Leucyl-Asparaginyl-Aspartate [cytosol]
   Genes: V3C99_005060

3421. Transport of PheThrLys, Extracellular (MAR10888)
   H+ [extracellular] + Phenylalanyl-Threonyl-Lysine [extracellular] ⇌ H+ [cytosol] + Phenylalanyl-Threonyl-Lysine [cytosol]
   Genes: V3C99_005060

3422. Transport of SerArgAla, Extracellular (MAR10909)
   H+ [extracellular] + Seryl-Arginyl-Alanine [extracellular] ⇌ H+ [cytosol] + Seryl-Arginyl-Alanine [cytosol]
   Genes: V3C99_005060

3423. Transport of CysGluTrp, Extracellular (MAR10791)
   H+ [extracellular] + Cystyl-Glutamyl-Tryptophan [extracellular] ⇌ H+ [cytosol] + Cystyl-Glutamyl-Tryptophan [cytosol]
   Genes: V3C99_005060

3424. Transport of GluLeu, Extracellular (MAR10807)
   H+ [extracellular] + Glutamyl-Leucine [extracellular] ⇌ H+ [cytosol] + Glutamyl-Leucine [cytosol]
   Genes: V3C99_005060

3425. Transport of ProArgAsp, Extracellular (MAR10893)
   H+ [extracellular] + Prolyl-Arginyl-Aspartate [extracellular] ⇌ H+ [cytosol] + Prolyl-Arginyl-Aspartate [cytosol]
   Genes: V3C99_005060

3426. Transport of PheSerTrp, Extracellular (MAR10887)
   H+ [extracellular] + Phenylalanyl-Seryl-Tryptophan [extracellular] ⇌ H+ [cytosol] + Phenylalanyl-Seryl-Tryptophan [cytosol]
   Genes: V3C99_005060

3427. MAR05997
   citrate [extracellular] + 4 Na+ [extracellular] → citrate [cytosol] + 4 Na+ [cytosol]
   Genes: V3C99_002346 or V3C99_002695 or V3C99_010057
   Evidence: PMID 12915942

3428. Transport of AsnCysCys, Extracellular (MAR10767)
   H+ [extracellular] + Asparaginyl-Cysteinyl-Cysteine [extracellular] ⇌ H+ [cytosol] + Asparaginyl-Cysteinyl-Cysteine [cytosol]
   Genes: V3C99_005060

3429. Transport of TrpThrTyr, Extracellular (MAR10952)
   H+ [extracellular] + Tryptophanyl-Threonyl-Tyrosine [extracellular] ⇌ H+ [cytosol] + Tryptophanyl-Threonyl-Tyrosine [cytosol]
   Genes: V3C99_005060

3430. Transport of TrpValAsp, Extracellular (MAR10955)
   H+ [extracellular] + Tryptophanyl-Valyl-Aspartate [extracellular] ⇌ H+ [cytosol] + Tryptophanyl-Valyl-Aspartate [cytosol]
   Genes: V3C99_005060

3431. Transport of HisHisLys, Extracellular (MAR10827)
   H+ [extracellular] + Histidyl-Histidyl-Lysine [extracellular] ⇌ H+ [cytosol] + Histidyl-Histidyl-Lysine [cytosol]
   Genes: V3C99_005060

3432. Transport of GluMetHis, Extracellular (MAR10809)
   H+ [extracellular] + Glutamyl-Methioninyl-Histidine [extracellular] ⇌ H+ [cytosol] + Glutamyl-Methioninyl-Histidine [cytosol]
   Genes: V3C99_005060

3433. MAR08732
   3 Na+ [extracellular] + selenate [extracellular] → 3 Na+ [cytosol] + selenate [cytosol]
   Genes: V3C99_002346 or V3C99_002695 or V3C99_010057

3434. Transport of GlnProGlu, Extracellular (MAR10800)
   H+ [extracellular] + Glutaminyl-Prolyl-Glutamate [extracellular] ⇌ H+ [cytosol] + Glutaminyl-Prolyl-Glutamate [cytosol]
   Genes: V3C99_005060

3435. Transport of ProArgCys, Extracellular (MAR10894)
   H+ [extracellular] + Prolyl-Arginyl-Cysteine [extracellular] ⇌ H+ [cytosol] + Prolyl-Arginyl-Cysteine [cytosol]
   Genes: V3C99_005060

3436. Transport of LysValTrp, Extracellular (MAR10866)
   H+ [extracellular] + Lysyl-Valyl-Tryptophan [extracellular] ⇌ H+ [cytosol] + Lysyl-Valyl-Tryptophan [cytosol]
   Genes: V3C99_005060

3437. Transport of TyrGlu, Extracellular (MAR10963)
   H+ [extracellular] + Tyrosyl-Glutamate [extracellular] ⇌ H+ [cytosol] + Tyrosyl-Glutamate [cytosol]
   Genes: V3C99_005060

3438. Transport of TrpMetVal, Extracellular (MAR10944)
   H+ [extracellular] + Tryptophanyl-Methionyl-Valine [extracellular] ⇌ H+ [cytosol] + Tryptophanyl-Methionyl-Valine [cytosol]
   Genes: V3C99_005060

3439. Transport of ArgArgMet, Extracellular (MAR10750)
   H+ [extracellular] + Arginyl-Arginyl-Metheonine [extracellular] ⇌ H+ [cytosol] + Arginyl-Arginyl-Metheonine [cytosol]
   Genes: V3C99_005060

3440. Transport of PheLeu, Extracellular (MAR10878)
   H+ [extracellular] + Phenylalanyl-Leucine [extracellular] ⇌ H+ [cytosol] + Phenylalanyl-Leucine [cytosol]
   Genes: V3C99_005060

3441. Transport of LeuTrpArg, Extracellular (MAR10854)
   H+ [extracellular] + Leucyl-Tryptophanyl-Arginine [extracellular] ⇌ H+ [cytosol] + Leucyl-Tryptophanyl-Arginine [cytosol]
   Genes: V3C99_005060

3442. Transport of TrpGlyPhe, Extracellular (MAR10936)
   H+ [extracellular] + Tryptophanyl-Glycyl-Phenylalanine [extracellular] ⇌ H+ [cytosol] + Tryptophanyl-Glycyl-Phenylalanine [cytosol]
   Genes: V3C99_005060

3443. Transport of ThrSerArg, Extracellular (MAR10924)
   H+ [extracellular] + Threonyl-Seryl-Arginine [extracellular] ⇌ H+ [cytosol] + Threonyl-Seryl-Arginine [cytosol]
   Genes: V3C99_005060

3444. Transport of TyrArgSer, Extracellular (MAR10959)
   H+ [extracellular] + Tyrosyl-Arginyl-Serine [extracellular] ⇌ H+ [cytosol] + Tyrosyl-Arginyl-Serine [cytosol]
   Genes: V3C99_005060

3445. Transport of TyrThr, Extracellular (MAR10966)
   H+ [extracellular] + Tyrosyl-Threonine [extracellular] ⇌ H+ [cytosol] + Tyrosyl-Threonine [cytosol]
   Genes: V3C99_005060

3446. Transport of HisLysVal, Extracellular (MAR10832)
   H+ [extracellular] + Histidyl-Lysyl-Valine [extracellular] ⇌ H+ [cytosol] + Histidyl-Lysyl-Valine [cytosol]
   Genes: V3C99_005060

3447. Transport of AspLysGlu, Extracellular (MAR10781)
   H+ [extracellular] + Aspartyl-Lysyl-Glutamate [extracellular] ⇌ H+ [cytosol] + Aspartyl-Lysyl-Glutamate [cytosol]
   Genes: V3C99_005060

3448. Transport of Leucylglycine by the Apical Pept1 Amino Acid Transporters (MAR07148)
   H+ [extracellular] + Leucyl-Glycine [extracellular] → H+ [cytosol] + Leucyl-Glycine [cytosol]
   Genes: V3C99_005060
   Evidence: PMID 7858848, 14965252, 14977407, 10330047

3449. Transport of IleAsnHis, Extracellular (MAR10839)
   H+ [extracellular] + Isoleucyl-Asparaginyl-Histidine [extracellular] ⇌ H+ [cytosol] + Isoleucyl-Asparaginyl-Histidine [cytosol]
   Genes: V3C99_005060

3450. Transport of ArgLysAsp, Extracellular (MAR10758)
   H+ [extracellular] + Arginyl-Lysyl-Aspartate [extracellular] ⇌ H+ [cytosol] + Arginyl-Lysyl-Aspartate [cytosol]
   Genes: V3C99_005060

3451. Transport of HisArgCys, Extracellular (MAR10819)
   H+ [extracellular] + Histidyl-Arginyl-Cysteine [extracellular] ⇌ H+ [cytosol] + Histidyl-Arginyl-Cysteine [cytosol]
   Genes: V3C99_005060

3452. Transport of TrpArgAla, Extracellular (MAR10928)
   H+ [extracellular] + Tryptophanyl-Arginyl-Alanine [extracellular] ⇌ H+ [cytosol] + Tryptophanyl-Arginyl-Alanine [cytosol]
   Genes: V3C99_005060

3453. Transport of ThrThrArg, Extracellular (MAR10925)
   H+ [extracellular] + Threonyl-Threonyl-Arginine [extracellular] ⇌ H+ [cytosol] + Threonyl-Threonyl-Arginine [cytosol]
   Genes: V3C99_005060

3454. Transport of AlaArgGly, Extracellular (MAR10740)
   H+ [extracellular] + Alanyl-Arginyl-Glycine [extracellular] ⇌ H+ [cytosol] + Alanyl-Arginyl-Glycine [cytosol]
   Genes: V3C99_005060

3455. Transport of ProHis, Extracellular (MAR10899)
   H+ [extracellular] + Prolyl-Histidine [extracellular] ⇌ H+ [cytosol] + Prolyl-Histidine [cytosol]
   Genes: V3C99_005060

3456. Transport of MetPheArg, Extracellular (MAR10873)
   H+ [extracellular] + Methionyl-Phenylalanyl-Arginine [extracellular] ⇌ H+ [cytosol] + Methionyl-Phenylalanyl-Arginine [cytosol]
   Genes: V3C99_005060

3457. Transport of AlaGlyLys, Extracellular (MAR10742)
   H+ [extracellular] + Alanyl-Glycyl-Lysine [extracellular] ⇌ H+ [cytosol] + Alanyl-Glycyl-Lysine [cytosol]
   Genes: V3C99_005060

3458. MAR04938
   3 Na+ [extracellular] + succinate [extracellular] → 3 Na+ [cytosol] + succinate [cytosol]
   Genes: V3C99_002346 or V3C99_002695 or V3C99_010057
   Evidence: PMID 12739168, 12915942

3459. Transport of IleGlyArg, Extracellular (MAR10842)
   H+ [extracellular] + Isolecyl-Glycyl-Arginine [extracellular] ⇌ H+ [cytosol] + Isolecyl-Glycyl-Arginine [cytosol]
   Genes: V3C99_005060

3460. Transport of ArgCysSer, Extracellular (MAR10752)
   H+ [extracellular] + Arginyl-Cystinyl-Serine [extracellular] ⇌ H+ [cytosol] + Arginyl-Cystinyl-Serine [cytosol]
   Genes: V3C99_005060

3461. Transport of ArgGluPro, Extracellular (MAR10754)
   H+ [extracellular] + Arginyl-Glutamyl-Proline [extracellular] ⇌ H+ [cytosol] + Arginyl-Glutamyl-Proline [cytosol]
   Genes: V3C99_005060

3462. Transport of CysSerMet, Extracellular (MAR10793)
   H+ [extracellular] + Cystyl-Seryl-Methionine [extracellular] ⇌ H+ [cytosol] + Cystyl-Seryl-Methionine [cytosol]
   Genes: V3C99_005060

3463. Transport of HisMet, Extracellular (MAR10833)
   H+ [extracellular] + Histidyl-Methionine [extracellular] ⇌ H+ [cytosol] + Histidyl-Methionine [cytosol]
   Genes: V3C99_005060

3464. MAR05994
   citrate [extracellular] + Na+ [extracellular] → citrate [cytosol] + Na+ [cytosol]
   Genes: V3C99_002346 or V3C99_002695 or V3C99_010057

3465. Transport of CysCys, Extracellular (MAR10788)
   H+ [extracellular] + Cystyl-Cysteine [extracellular] ⇌ H+ [cytosol] + Cystyl-Cysteine [cytosol]
   Genes: V3C99_005060

3466. Transport of PheProArg, Extracellular (MAR10886)
   H+ [extracellular] + Phenylalanyl-Prolyl-Arginine [extracellular] ⇌ H+ [cytosol] + Phenylalanyl-Prolyl-Arginine [cytosol]
   Genes: V3C99_005060

3467. Transport of PheTyrLys, Extracellular (MAR10892)
   H+ [extracellular] + Phenylalanyl-Tyrosinyl-Lysine [extracellular] ⇌ H+ [cytosol] + Phenylalanyl-Tyrosinyl-Lysine [cytosol]
   Genes: V3C99_005060

3468. Transport of TyrArgGlu, Extracellular (MAR10958)
   H+ [extracellular] + Tyrosyl-Arginyl-Glutamate [extracellular] ⇌ H+ [cytosol] + Tyrosyl-Arginyl-Glutamate [cytosol]
   Genes: V3C99_005060

3469. Transport of LysPheIle, Extracellular (MAR10862)
   H+ [extracellular] + Lysyl-Phenylalanyl-Isoleucine [extracellular] ⇌ H+ [cytosol] + Lysyl-Phenylalanyl-Isoleucine [cytosol]
   Genes: V3C99_005060

3470. Transport of MetTrpPhe, Extracellular (MAR10874)
   H+ [extracellular] + Methionyl-Tryptophanyl-Phenylalanine [extracellular] ⇌ H+ [cytosol] + Methionyl-Tryptophanyl-Phenylalanine [cytosol]
   Genes: V3C99_005060

3471. Transport of CysGluHis, Extracellular (MAR10790)
   H+ [extracellular] + Cystyl-Glutamyl-Histidine [extracellular] ⇌ H+ [cytosol] + Cystyl-Glutamyl-Histidine [cytosol]
   Genes: V3C99_005060

3472. Transport of ProValGln, Extracellular (MAR10908)
   H+ [extracellular] + Prolyl-Valyl-Glutamine [extracellular] ⇌ H+ [cytosol] + Prolyl-Valyl-Glutamine [cytosol]
   Genes: V3C99_005060

3473. Transport of ArgPheArg, Extracellular (MAR10759)
   H+ [extracellular] + Arginyl-Phenylalanine-Arginine [extracellular] ⇌ H+ [cytosol] + Arginyl-Phenylalanine-Arginine [cytosol]
   Genes: V3C99_005060

3474. Transport of GlyHisAsn, Extracellular (MAR10813)
   H+ [extracellular] + Glycyl-Histidyl-Asparagine [extracellular] ⇌ H+ [cytosol] + Glycyl-Histidyl-Asparagine [cytosol]
   Genes: V3C99_005060

3475. Transport of TyrValMet, Extracellular (MAR10969)
   H+ [extracellular] + Tyrosyl-Valyl-Methionine [extracellular] ⇌ H+ [cytosol] + Tyrosyl-Valyl-Methionine [cytosol]
   Genes: V3C99_005060

3476. Transport of HisArgSer, Extracellular (MAR10820)
   H+ [extracellular] + Histidyl-Arginyl-Serine [extracellular] ⇌ H+ [cytosol] + Histidyl-Arginyl-Serine [cytosol]
   Genes: V3C99_005060

3477. Transport of ArgProMet, Extracellular (MAR10760)
   H+ [extracellular] + Arginyl-Prolyl-Methionine [extracellular] ⇌ H+ [cytosol] + Arginyl-Prolyl-Methionine [cytosol]
   Genes: V3C99_005060

3478. Transport of TrpLeuVal, Extracellular (MAR10941)
   H+ [extracellular] + Tryptophanyl-Leucyl-Valine [extracellular] ⇌ H+ [cytosol] + Tryptophanyl-Leucyl-Valine [cytosol]
   Genes: V3C99_005060

3479. Transport of ArgGluGlu, Extracellular (MAR10753)
   H+ [extracellular] + Arginyl-Glutamyl-Glutamate [extracellular] ⇌ H+ [cytosol] + Arginyl-Glutamyl-Glutamate [cytosol]
   Genes: V3C99_005060

3480. Transport of MetHisLys, Extracellular (MAR10871)
   H+ [extracellular] + Methionyl-Histidyl-Lysine [extracellular] ⇌ H+ [cytosol] + Methionyl-Histidyl-Lysine [cytosol]
   Genes: V3C99_005060

3481. Transport of ArgValTrp, Extracellular (MAR10765)
   H+ [extracellular] + Arginyl-Valyl-Tryptophan [extracellular] ⇌ H+ [cytosol] + Arginyl-Valyl-Tryptophan [cytosol]
   Genes: V3C99_005060

3482. Transport of SerCysArg, Extracellular (MAR10911)
   H+ [extracellular] + Seryl-Cysteinyl-Arginine [extracellular] ⇌ H+ [cytosol] + Seryl-Cysteinyl-Arginine [cytosol]
   Genes: V3C99_005060

3483. Transport of HisLysGlu, Extracellular (MAR10829)
   H+ [extracellular] + Histidyl-Lysyl-Glutamate [extracellular] ⇌ H+ [cytosol] + Histidyl-Lysyl-Glutamate [cytosol]
   Genes: V3C99_005060

3484. Transport of TrpHisMet, Extracellular (MAR10938)
   H+ [extracellular] + Tryptophanyl-Histidyl-Methionine [extracellular] ⇌ H+ [cytosol] + Tryptophanyl-Histidyl-Methionine [cytosol]
   Genes: V3C99_005060

3485. Transport of AspValAsn, Extracellular (MAR10785)
   H+ [extracellular] + Aspartyl-Valyl-Asparagine [extracellular] ⇌ H+ [cytosol] + Aspartyl-Valyl-Asparagine [cytosol]
   Genes: V3C99_005060

3486. Transport of IleAsp, Extracellular (MAR10840)
   H+ [extracellular] + Isolecyl-Aspartate [extracellular] ⇌ H+ [cytosol] + Isolecyl-Aspartate [cytosol]
   Genes: V3C99_005060

3487. Transport of TyrTrpPhe, Extracellular (MAR10967)
   H+ [extracellular] + Tyrosyl-Tryptophanyl-Phenylalanine [extracellular] ⇌ H+ [cytosol] + Tyrosyl-Tryptophanyl-Phenylalanine [cytosol]
   Genes: V3C99_005060

3488. Transport of ArgHisThr, Extracellular (MAR10756)
   H+ [extracellular] + Arginyl-Histidyl-Threonine [extracellular] ⇌ H+ [cytosol] + Arginyl-Histidyl-Threonine [cytosol]
   Genes: V3C99_005060

3489. Transport of Alanylalanine by the Apical Pept1 Amino Acid Transporters (MAR06862)
   H+ [extracellular] + D-alanyl-D-alanine [extracellular] → H+ [cytosol] + D-alanyl-D-alanine [cytosol]
   Genes: V3C99_005060
   Evidence: PMID 7858848, 14965252, 14977407, 10330047

3490. Transport of ThrMetArg, Extracellular (MAR10922)
   H+ [extracellular] + Threonyl-Methionyl-Arginine [extracellular] ⇌ H+ [cytosol] + Threonyl-Methionyl-Arginine [cytosol]
   Genes: V3C99_005060

3491. Transport (ATP-Dependent) into Extracellular Space (MAR20179)
   ATP [cytosol] + H2O [cytosol] + (2R)-pristanic acid [cytosol] → ADP [cytosol] + H+ [cytosol] + Pi [cytosol] + (2R)-pristanic acid [extracellular]
   Evidence: PMID 9831619, 5555776, 23104810

3492. Transport of IleGlnGlu, Extracellular (MAR10841)
   H+ [extracellular] + Isolecyl-Glutaminyl-Glutamate [extracellular] ⇌ H+ [cytosol] + Isolecyl-Glutaminyl-Glutamate [cytosol]
   Genes: V3C99_005060

3493. Transport of GlyHisLys, Extracellular (MAR10814)
   H+ [extracellular] + Glycyl-Histidyl-Lysine [extracellular] ⇌ H+ [cytosol] + Glycyl-Histidyl-Lysine [cytosol]
   Genes: V3C99_005060

3494. Transport of TrpGluGly, Extracellular (MAR10931)
   H+ [extracellular] + Tryptophanyl-Glutamyl-Glycine [extracellular] ⇌ H+ [cytosol] + Tryptophanyl-Glutamyl-Glycine [cytosol]
   Genes: V3C99_005060

3495. Transport of ArgGlyGly, Extracellular (MAR10755)
   H+ [extracellular] + Arginyl-Glycyl-Glycine [extracellular] ⇌ H+ [cytosol] + Arginyl-Glycyl-Glycine [cytosol]
   Genes: V3C99_005060

3496. Transport of TrpGlnGln, Extracellular (MAR10930)
   H+ [extracellular] + Tryptophanyl-Glutaminyl-Glutamine [extracellular] ⇌ H+ [cytosol] + Tryptophanyl-Glutaminyl-Glutamine [cytosol]
   Genes: V3C99_005060

3497. Transport of TrpGlyAsp, Extracellular (MAR10980)
   H+ [extracellular] + Tryptophanyl-Glycyl-Aspartate [extracellular] ⇌ H+ [cytosol] + Tryptophanyl-Glycyl-Aspartate [cytosol]
   Genes: V3C99_005060

3498. Transport of AspGluTrp, Extracellular (MAR10778)
   H+ [extracellular] + Aspartyl-Glutamyl-Tryptophan [extracellular] ⇌ H+ [cytosol] + Aspartyl-Glutamyl-Tryptophan [cytosol]
   Genes: V3C99_005060

3499. Transport of AspProLys, Extracellular (MAR10784)
   H+ [extracellular] + Aspartyl-Prolyl-Lysine [extracellular] ⇌ H+ [cytosol] + Aspartyl-Prolyl-Lysine [cytosol]
   Genes: V3C99_005060

3500. Transport of PheTyrGln, Extracellular (MAR10891)
   H+ [extracellular] + Phenylalanyl-Tyrosinyl-Glutamine [extracellular] ⇌ H+ [cytosol] + Phenylalanyl-Tyrosinyl-Glutamine [cytosol]
   Genes: V3C99_005060

3501. Transport of IleTrpTyr, Extracellular (MAR10845)
   H+ [extracellular] + Isolecyl-Tryptophanyl-Tyrosine [extracellular] ⇌ H+ [cytosol] + Isolecyl-Tryptophanyl-Tyrosine [cytosol]
   Genes: V3C99_005060

3502. Transport of AsnPheAsp, Extracellular (MAR10769)
   H+ [extracellular] + Asparaginyl-Phenylalanyl-Aspartate [extracellular] ⇌ H+ [cytosol] + Asparaginyl-Phenylalanyl-Aspartate [cytosol]
   Genes: V3C99_005060

3503. Transport of Tyrtyr, Extracellular (MAR10968)
   H+ [extracellular] + Tyrosyl-Tyrosine [extracellular] ⇌ H+ [cytosol] + Tyrosyl-Tyrosine [cytosol]
   Genes: V3C99_005060

3504. Transport of ValPheArg, Extracellular (MAR10974)
   H+ [extracellular] + Valyl-Phenylalanyl-Arginine [extracellular] ⇌ H+ [cytosol] + Valyl-Phenylalanyl-Arginine [cytosol]
   Genes: V3C99_005060

3505. Transport of ArgProThr, Extracellular (MAR10761)
   H+ [extracellular] + Arginyl-Prolyl-Threonine [extracellular] ⇌ H+ [cytosol] + Arginyl-Prolyl-Threonine [cytosol]
   Genes: V3C99_005060

3506. MAR05995
   citrate [extracellular] + 2 Na+ [extracellular] → citrate [cytosol] + 2 Na+ [cytosol]
   Genes: V3C99_002346 or V3C99_002695 or V3C99_010057

3507. Transport of AspGluPro, Extracellular (MAR10777)
   H+ [extracellular] + Aspartyl-Glutamyl-Proline [extracellular] ⇌ H+ [cytosol] + Aspartyl-Glutamyl-Proline [cytosol]
   Genes: V3C99_005060

3508. Transport of ProProArg, Extracellular (MAR10904)
   H+ [extracellular] + Prolyl-Prolyl-Arginine [extracellular] ⇌ H+ [cytosol] + Prolyl-Prolyl-Arginine [cytosol]
   Genes: V3C99_005060

3509. Transport of HisCysCys, Extracellular (MAR10822)
   H+ [extracellular] + Histidyl-Cystyl-Cysteine [extracellular] ⇌ H+ [cytosol] + Histidyl-Cystyl-Cysteine [cytosol]
   Genes: V3C99_005060

3510. Transport of ProGluLys, Extracellular (MAR10898)
   H+ [extracellular] + Prolyl-Glutamatsyl-Lysine [extracellular] ⇌ H+ [cytosol] + Prolyl-Glutamatsyl-Lysine [cytosol]
   Genes: V3C99_005060

3511. Transport of ArgAlaPhe, Extracellular (MAR10746)
   H+ [extracellular] + Arginyl-Alanine-Phenylalanine [extracellular] ⇌ H+ [cytosol] + Arginyl-Alanine-Phenylalanine [cytosol]
   Genes: V3C99_005060

3512. Transport of CysTyrAsn, Extracellular (MAR10794)
   H+ [extracellular] + Cystyl-Tyrosyl-Asparagine [extracellular] ⇌ H+ [cytosol] + Cystyl-Tyrosyl-Asparagine [cytosol]
   Genes: V3C99_005060

3513. Transport of AsnTyrThr, Extracellular (MAR10773)
   H+ [extracellular] + Asparaginyl-Tyrosyl-Threonine [extracellular] ⇌ H+ [cytosol] + Asparaginyl-Tyrosyl-Threonine [cytosol]
   Genes: V3C99_005060

3514. Transport of ThrPheArg, Extracellular (MAR10923)
   H+ [extracellular] + Threonyl-Phenylalanyl-Arginine [extracellular] ⇌ H+ [cytosol] + Threonyl-Phenylalanyl-Arginine [cytosol]
   Genes: V3C99_005060

3515. Transport of AspHisCys, Extracellular (MAR10779)
   H+ [extracellular] + Aspartyl-Histidyl-Cysteine [extracellular] ⇌ H+ [cytosol] + Aspartyl-Histidyl-Cysteine [cytosol]
   Genes: V3C99_005060

3516. Transport of ThrGlnGlu, Extracellular (MAR10918)
   H+ [extracellular] + Threonyl-Glutaminyl-Glutamate [extracellular] ⇌ H+ [cytosol] + Threonyl-Glutaminyl-Glutamate [cytosol]
   Genes: V3C99_005060

3517. Transport of TrpGluPro, Extracellular (MAR10933)
   H+ [extracellular] + Tryptophanyl-Glutamyl-Proline [extracellular] ⇌ H+ [cytosol] + Tryptophanyl-Glutamyl-Proline [cytosol]
   Genes: V3C99_005060

3518. Transport of HisAsp, Extracellular (MAR10821)
   H+ [extracellular] + Histidyl-Aspartate [extracellular] ⇌ H+ [cytosol] + Histidyl-Aspartate [cytosol]
   Genes: V3C99_005060

3519. Transport of ArgAlaThr, Extracellular (MAR10747)
   H+ [extracellular] + Arginyl-Alanyl-Threonine [extracellular] ⇌ H+ [cytosol] + Arginyl-Alanyl-Threonine [cytosol]
   Genes: V3C99_005060

3520. Transport of SerPheLys, Extracellular (MAR10914)
   H+ [extracellular] + Seryl-Phenylalanyl-Lysine [extracellular] ⇌ H+ [cytosol] + Seryl-Phenylalanyl-Lysine [cytosol]
   Genes: V3C99_005060

3521. Transport of HisMetGln, Extracellular (MAR10834)
   H+ [extracellular] + Histidyl-Methionyl-Glutamine [extracellular] ⇌ H+ [cytosol] + Histidyl-Methionyl-Glutamine [cytosol]
   Genes: V3C99_005060

3522. Transport of ProLeuArg, Extracellular (MAR10901)
   H+ [extracellular] + Prolyl-Leucyl-Arginine [extracellular] ⇌ H+ [cytosol] + Prolyl-Leucyl-Arginine [cytosol]
   Genes: V3C99_005060

3523. Transport of GluArgLeu, Extracellular (MAR10803)
   H+ [extracellular] + Glutaminyl-Arginyl-Leucine [extracellular] ⇌ H+ [cytosol] + Glutaminyl-Arginyl-Leucine [cytosol]
   Genes: V3C99_005060

3524. Transport of TyrPheTyr, Extracellular (MAR10965)
   H+ [extracellular] + Tyrosyl-Phenylalanyl-Tyrosine [extracellular] ⇌ H+ [cytosol] + Tyrosyl-Phenylalanyl-Tyrosine [cytosol]
   Genes: V3C99_005060

3525. Transport of IleArgIle, Extracellular (MAR10838)
   H+ [extracellular] + Isoleucyl-Arginyl-Isoleucine [extracellular] ⇌ H+ [cytosol] + Isoleucyl-Arginyl-Isoleucine [cytosol]
   Genes: V3C99_005060

3526. Transport of PhePheThr, Extracellular (MAR10885)
   H+ [extracellular] + Phenylalanyl-Phenylalaninyl-Threonine [extracellular] ⇌ H+ [cytosol] + Phenylalanyl-Phenylalaninyl-Threonine [cytosol]
   Genes: V3C99_005060

3527. Transport of ProGlnPro, Extracellular (MAR10897)
   H+ [extracellular] + Prolyl-Glutaminyl-Proline [extracellular] ⇌ H+ [cytosol] + Prolyl-Glutaminyl-Proline [cytosol]
   Genes: V3C99_005060

3528. Transport of SerArgTrp, Extracellular (MAR10910)
   H+ [extracellular] + Seryl-Arginyl-Tryptophan [extracellular] ⇌ H+ [cytosol] + Seryl-Arginyl-Tryptophan [cytosol]
   Genes: V3C99_005060

3529. Transport of AsnTyrGly, Extracellular (MAR10771)
   H+ [extracellular] + Asparaginyl-Tyrosyl-Glycine [extracellular] ⇌ H+ [cytosol] + Asparaginyl-Tyrosyl-Glycine [cytosol]
   Genes: V3C99_005060

3530. Transport of ThrArgTyr, Extracellular (MAR10916)
   H+ [extracellular] + Threonyl-Arginyl-Tyrosine [extracellular] ⇌ H+ [cytosol] + Threonyl-Arginyl-Tyrosine [cytosol]
   Genes: V3C99_005060

3531. Transport of Phetyr, Extracellular (MAR10890)
   H+ [extracellular] + Phenylalanyl-Tyrosine [extracellular] ⇌ H+ [cytosol] + Phenylalanyl-Tyrosine [cytosol]
   Genes: V3C99_005060

3532. Transport of SerTrpHis, Extracellular (MAR10915)
   H+ [extracellular] + Seryl-Tryptophanyl-Histidine [extracellular] ⇌ H+ [cytosol] + Seryl-Tryptophanyl-Histidine [cytosol]
   Genes: V3C99_005060

3533. MAR05435
   2 Na+ [extracellular] + taurolithocholate [extracellular] → 2 Na+ [cytosol] + taurolithocholate [cytosol]
   Genes: V3C99_000669 or V3C99_010964
   Evidence: PMID 11076396, 11819755, 17404808, 6384004

3534. Transport of ThrIleArg, Extracellular (MAR10921)
   H+ [extracellular] + Threonyl-Isoleucyl-Arginine [extracellular] ⇌ H+ [cytosol] + Threonyl-Isoleucyl-Arginine [cytosol]
   Genes: V3C99_005060

3535. Transport of AsnMetPro, Extracellular (MAR10768)
   H+ [extracellular] + Asparaginyl-Methionyl-Proline [extracellular] ⇌ H+ [cytosol] + Asparaginyl-Methionyl-Proline [cytosol]
   Genes: V3C99_005060

3536. Transport of HisGluGln, Extracellular (MAR10825)
   H+ [extracellular] + Histidyl-Glutamyl-Glutamine [extracellular] ⇌ H+ [cytosol] + Histidyl-Glutamyl-Glutamine [cytosol]
   Genes: V3C99_005060

3537. Transport of TrpLys, Extracellular (MAR10942)
   H+ [extracellular] + Tryptophanyl-Lysine [extracellular] ⇌ H+ [cytosol] + Tryptophanyl-Lysine [cytosol]
   Genes: V3C99_005060

3538. Transport of LysArgLeu, Extracellular (MAR10857)
   H+ [extracellular] + Lysyl-Arginyl-Leucine [extracellular] ⇌ H+ [cytosol] + Lysyl-Arginyl-Leucine [cytosol]
   Genes: V3C99_005060

3539. Transport of TrpIleTrp, Extracellular (MAR10940)
   H+ [extracellular] + Tryptophanyl-Isoleucyl-Tryptophan [extracellular] ⇌ H+ [cytosol] + Tryptophanyl-Isoleucyl-Tryptophan [cytosol]
   Genes: V3C99_005060

3540. MAR05438
   glycoursodeoxycholate [extracellular] + 2 Na+ [extracellular] → glycoursodeoxycholate [cytosol] + 2 Na+ [cytosol]
   Genes: V3C99_000669 or V3C99_010964
   Evidence: PMID 11076396, 11819755, 17404808, 6384004

3541. Transport of TyrCysThr, Extracellular (MAR10962)
   H+ [extracellular] + Tyrosyl-Cysteinyl-Threonine [extracellular] ⇌ H+ [cytosol] + Tyrosyl-Cysteinyl-Threonine [cytosol]
   Genes: V3C99_005060

3542. Transport of ArgSerSer, Extracellular (MAR10762)
   H+ [extracellular] + Arginyl-Seryl-Serine [extracellular] ⇌ H+ [cytosol] + Arginyl-Seryl-Serine [cytosol]
   Genes: V3C99_005060

3543. Transport of ArgArgLys, Extracellular (MAR10749)
   H+ [extracellular] + Arginyl-Arginyl-Lysine [extracellular] ⇌ H+ [cytosol] + Arginyl-Arginyl-Lysine [cytosol]
   Genes: V3C99_005060

3544. Transport of TrpProLeu, Extracellular (MAR10947)
   H+ [extracellular] + Tryptophanyl-Prolyl-Leucine [extracellular] ⇌ H+ [cytosol] + Tryptophanyl-Prolyl-Leucine [cytosol]
   Genes: V3C99_005060

3545. Transport of PheAsp, Extracellular (MAR10876)
   H+ [extracellular] + Phenylalanyl-Aspartate [extracellular] ⇌ H+ [cytosol] + Phenylalanyl-Aspartate [cytosol]
   Genes: V3C99_005060

3546. Transport of Glycyl-Glycine by the Apical Pept1 Amino Acid Transporters (MAR06899)
   Glycyl-Glycine [extracellular] → Glycyl-Glycine [cytosol]
   Genes: V3C99_005060
   Evidence: PMID 7858848, 14965252, 14977407, 10330047

3547. Transport of CysAsnMet, Extracellular (MAR10786)
   H+ [extracellular] + Cystyl-Asparaginyl-Methionine [extracellular] ⇌ H+ [cytosol] + Cystyl-Asparaginyl-Methionine [cytosol]
   Genes: V3C99_005060

3548. Transport of TrpAspAsp, Extracellular (MAR10929)
   H+ [extracellular] + Tryptophanyl-Aspartyl-Aspartate [extracellular] ⇌ H+ [cytosol] + Tryptophanyl-Aspartyl-Aspartate [cytosol]
   Genes: V3C99_005060

3549. Transport of TyrAlaPhe, Extracellular (MAR10957)
   H+ [extracellular] + Tyrosyl-Alaninyl-Phenylalanine [extracellular] ⇌ H+ [cytosol] + Tyrosyl-Alaninyl-Phenylalanine [cytosol]
   Genes: V3C99_005060

3550. Transport of HisLysIle, Extracellular (MAR10830)
   H+ [extracellular] + Histidyl-Lysyl-Isoleucine [extracellular] ⇌ H+ [cytosol] + Histidyl-Lysyl-Isoleucine [cytosol]
   Genes: V3C99_005060

3551. Transport of TyrCysGly, Extracellular (MAR10961)
   H+ [extracellular] + Tyrosyl-Cysteinyl-Glycine [extracellular] ⇌ H+ [cytosol] + Tyrosyl-Cysteinyl-Glycine [cytosol]
   Genes: V3C99_005060

3552. Transport of ArgArg, Extracellular (MAR10748)
   H+ [extracellular] + Arginyl-Arginine [extracellular] ⇌ H+ [cytosol] + Arginyl-Arginine [cytosol]
   Genes: V3C99_005060

3553. Transport of Glycylsarcosine by the Apical Pept1 Amino Acid Transporters (MAR06917)
   H+ [extracellular] + Glycylsarcosine [extracellular] → H+ [cytosol] + Glycylsarcosine [cytosol]
   Genes: V3C99_005060
   Evidence: PMID 7858848, 14965252, 14977407, 10330047

3554. Transport of TrpThrIle, Extracellular (MAR10951)
   H+ [extracellular] + Tryptophanyl-Threonyl-Isoleucine [extracellular] ⇌ H+ [cytosol] + Tryptophanyl-Threonyl-Isoleucine [cytosol]
   Genes: V3C99_005060

3555. Transport of ValLeuPhe, Extracellular (MAR10972)
   H+ [extracellular] + Valyl-Leucyl-Phenylalanine [extracellular] ⇌ H+ [cytosol] + Valyl-Leucyl-Phenylalanine [cytosol]
   Genes: V3C99_005060

3556. Transport of MetMetIle, Extracellular (MAR10872)
   H+ [extracellular] + Methionyl-Methionyl-Isoleucine [extracellular] ⇌ H+ [cytosol] + Methionyl-Methionyl-Isoleucine [cytosol]
   Genes: V3C99_005060

3557. Transport of AspAlaArg, Extracellular (MAR10774)
   H+ [extracellular] + Asparaginyl-Alanyl-Arginine [extracellular] ⇌ H+ [cytosol] + Asparaginyl-Alanyl-Arginine [cytosol]
   Genes: V3C99_005060

3558. Transport of PheLeuAsp, Extracellular (MAR10879)
   H+ [extracellular] + Phenylalanyl-Leucyl-Aspartate [extracellular] ⇌ H+ [cytosol] + Phenylalanyl-Leucyl-Aspartate [cytosol]
   Genes: V3C99_005060

3559. Transport of GlyLysCys, Extracellular (MAR10815)
   H+ [extracellular] + Glycyl-Lysyl-Cysteine [extracellular] ⇌ H+ [cytosol] + Glycyl-Lysyl-Cysteine [cytosol]
   Genes: V3C99_005060

3560. Transport of AlaHisAla, Extracellular (MAR10743)
   H+ [extracellular] + Alanyl-Histidyl-Alanine [extracellular] ⇌ H+ [cytosol] + Alanyl-Histidyl-Alanine [cytosol]
   Genes: V3C99_005060

3561. Transport of ValArgGly, Extracellular (MAR10970)
   H+ [extracellular] + Valyl-Arginyl-Glycine [extracellular] ⇌ H+ [cytosol] + Valyl-Arginyl-Glycine [cytosol]
   Genes: V3C99_005060

3562. Transport of TrpGlyLeu, Extracellular (MAR10935)
   H+ [extracellular] + Tryptophanyl-Glycyl-Leucine [extracellular] ⇌ H+ [cytosol] + Tryptophanyl-Glycyl-Leucine [cytosol]
   Genes: V3C99_005060

3563. Transport of GluIleLys, Extracellular (MAR10806)
   H+ [extracellular] + Glutamyl-Isoleucyl-Lysine [extracellular] ⇌ H+ [cytosol] + Glutamyl-Isoleucyl-Lysine [cytosol]
   Genes: V3C99_005060

3564. Transport of HisPheArg, Extracellular (MAR10835)
   H+ [extracellular] + Histidyl-Phenylalanyl-Arginine [extracellular] ⇌ H+ [cytosol] + Histidyl-Phenylalanyl-Arginine [cytosol]
   Genes: V3C99_005060

3565. Transport of PheLysPro, Extracellular (MAR10882)
   H+ [extracellular] + Phenylalanyl-Lysyl-Proline [extracellular] ⇌ H+ [cytosol] + Phenylalanyl-Lysyl-Proline [cytosol]
   Genes: V3C99_005060

3566. Transport of GlnTyrLeu, Extracellular (MAR10802)
   H+ [extracellular] + Glutaminyl-Tyrosyl-Leucine [extracellular] ⇌ H+ [cytosol] + Glutaminyl-Tyrosyl-Leucine [cytosol]
   Genes: V3C99_005060

3567. Transport of LeuVal, Extracellular (MAR10856)
   H+ [extracellular] + Leucyl-Valine [extracellular] ⇌ H+ [cytosol] + Leucyl-Valine [cytosol]
   Genes: V3C99_005060